One subsystem of EMBL GEMs Leeuwenhoekiella marinoflava DSM 3653, a genome-scale metabolic model of Leeuwenhoekiella marinoflava DSM 3653: 6 reactions and 4 genes.
The model file names no subsystems; reactions are grouped by the subsystem or pathway that their identifiers have in BiGG, VMH, KEGG or MetaCyc, so a group may be only a fragment of its pathway.

1. Alpha-glucuronidase, de-branching xylan
   H2O + Xylan (4 backbone units, 1 glcur side chain) <=> D-Glucuronate + Xylotetraose  (cytosol)
   Genes: WP_073097632.1

2. Exo-xylosidase
   3 H2O + Xylotetraose <=> 4 D-Xylose  (cytosol)
   Genes: WP_073100230.1

3. Exo-xylosidase
   2 H2O + Xylotriose <=> 3 D-Xylose  (cytosol)
   Genes: WP_073100230.1

4. Exo-xylosidase
   H2O + Xylobiose <=> 2 D-Xylose  (cytosol)
   Genes: WP_073100230.1

5. Xylanase (endo-acting) (extracellular)
   H2O + Xylan (12 backbone units, 3 glcur side chain) => Xylan (4 backbone units, 1 glcur side chain) + Xylan (8 backbone units, 2 glcur side chain)  (extracellular space)
   Genes: WP_073097616.1 or WP_073097655.1

6. Xylanase (endo-acting) (extracellular)
   H2O + Xylan (8 backbone units, 2 glcur side chain) => 2 Xylan (4 backbone units, 1 glcur side chain)  (extracellular space)
   Genes: WP_073097616.1 or WP_073097655.1

Genes: WP_073097632.1, WP_073097616.1, WP_073097655.1, WP_073100230.1

Subsystem: Xylan Metabolism